Organism: Beta vulgaris subsp. vulgaris
Source: MapMan bin assignment (MapMan store resource 534)

Component PYL/RCAR (9):
bv5_103280_dcjp, bv3_052410_qoxq, bv_006920_mfhx, bv9_211290_chfe, bv5_105930_stfd, bv1_019210_hamc, bv8_180910_ihsc, bv2_044620_easn, bv1_003320_qfuz

Regulatory phosphatase component (2):
bv6_151180_zjui, bv8_199360_xjkq

MapMan bin: Phytohormone action > abscisic acid > perception and signalling > receptor activities > cytoplasm-localized receptor complex
Identifier: 11.1.2.1.1
Parent bin: Phytohormone action > abscisic acid > perception and signalling > receptor activities
Child terms with annotated genes: Phytohormone action > abscisic acid > perception and signalling > receptor activities > cytoplasm-localized receptor complex > receptor component PYL/RCAR (9); Phytohormone action > abscisic acid > perception and signalling > receptor activities > cytoplasm-localized receptor complex > regulatory phosphatase component (2)
